Carbohydrate metabolism > sorbitol metabolism
Citrus clementina, MapMan bin assignment (PLAZA 5.0)

Identifier: 3.5
Parent bin: Carbohydrate metabolism
Child terms with annotated genes: Carbohydrate metabolism > sorbitol metabolism > aldose 6-phosphate reductase (1); Carbohydrate metabolism > sorbitol metabolism > sorbitol dehydrogenase (2)

Carbohydrate metabolism > sorbitol metabolism > aldose 6-phosphate reductase (1):
- LOC18035179 (NADP-dependent D-sorbitol-6-phosphate dehydrogenase)

Carbohydrate metabolism > sorbitol metabolism > sorbitol dehydrogenase (2):
- Ciclev10013983m.g
- LOC18033571 (L-idonate 5-dehydrogenase)
